A KEGG organism pathway
Organism: Streptomyces auratus (Prokaryotes > Bacteria > Actinomycetota > Streptomyces)
The steps and any description are KEGG's general ones. This genome's genes are matched to them by orthology.

## Reactions
1-Acyl-sn-glycerol 3-phosphate => Phosphatidate. Phosphatidate + CoA <=> 1-Acyl-sn-glycerol 3-phosphate + Acyl-CoA (R02241, EC 2.3.1.51). Catalysed by 1-acyl-sn-glycerol-3-phosphate acyltransferase: SU9_005565, SU9_006700, SU9_008510, SU9_031760.
sn-Glycerol 3-phosphate => Glycerol. sn-Glycerol 3-phosphate + H2O <=> Glycerol + Orthophosphate (R00841, EC 3.1.3.21). Catalysed by glycerol-1-phosphatase: SU9_006865.
Glycerol => sn-Glycerol 3-phosphate. ATP + Glycerol <=> ADP + sn-Glycerol 3-phosphate (R00847, EC 2.7.1.30). Catalysed by glycerol kinase: glpK (SU9_003655), glpK (SU9_006070), glpK (SU9_022750).
Digalactosyl-diacylglycerol => 1,2-Diacyl-3-beta-D-galactosyl-sn-glycerol. Digalactosyl-diacylglycerol + H2O <=> 1,2-Diacyl-3-beta-D-galactosyl-sn-glycerol + D-Galactose (R04470, EC 3.2.1.22). Catalysed by alpha-galactosidase: SU9_003910, SU9_004555, SU9_027345.
Glycerone => Glycerone phosphate. Phosphoenolpyruvate + Glycerone <=> Pyruvate + Glycerone phosphate (R01012, EC 2.7.1.121). Catalysed by phosphoenolpyruvate---glycerone phosphotransferase subunit DhaK: dhaK (SU9_004140); phosphoenolpyruvate---glycerone phosphotransferase subunit DhaL: dhaL (SU9_004145); phosphoenolpyruvate---glycerone phosphotransferase subunit DhaM: SU9_004150.
D-Glyceraldehyde <=> D-Glycerate. D-Glyceraldehyde + NAD+ + H2O <=> D-Glycerate + NADH + H+ (R01752, EC 1.2.1.3). Catalysed by aldehyde dehydrogenase (NAD+): SU9_006405, SU9_009495, SU9_019065, SU9_021700.
D-Glycerate => 2-Phospho-D-glycerate. D-Glycerate + ATP <=> 2-Phospho-D-glycerate + ADP (R08572, EC 2.7.1.165). Catalysed by glycerate 2-kinase: SU9_028690.
Glycerol <=> D-Glyceraldehyde. Glycerol + NADP+ <=> D-Glyceraldehyde + NADPH + H+ (R01041, EC 1.1.1.2). Catalysed by alcohol dehydrogenase (NADP+): SU9_018130.

The pathway described above: Glycerolipid metabolism - Streptomyces auratus
KEGG pathway sauh00561
Class: Metabolism > Lipid metabolism
